MapMan bin: Protein homeostasis > autophagy > phagophore expansion > ATG8-binding cargo receptor activities > cargo receptor protein (NBR1)
Species: Lonicera japonica
Database: MapMan bin assignment (PLAZA 5.0)
Identifier: 19.3.3.1.2
Parent bin: Protein homeostasis > autophagy > phagophore expansion > ATG8-binding cargo receptor activities

Genes assigned to this bin (2):
- Lj5A130T68
- Lj9A442T64
